Pathway: beta-Alanine metabolism - Cupriavidus gilardii
KEGG pathway cgd00410
Organism: Cupriavidus gilardii (Prokaryotes > Bacteria > Betaproteobacteria > Cupriavidus)
Projected from a reference pathway through KEGG orthologs, so not all of it need apply to this organism.
Class: Metabolism > Metabolism of other amino acids

Reactions:
- Propanoyl-CoA <=> Propenoyl-CoA. Electron-transferring flavoprotein + Propanoyl-CoA <=> Reduced electron-transferring flavoprotein + Propenoyl-CoA (R04432, EC 1.3.8.1). Catalysed by butyryl-CoA dehydrogenase: CR3_0081.
- Propenoyl-CoA <=> 3-Hydroxypropionyl-CoA. 3-Hydroxypropionyl-CoA <=> Propenoyl-CoA + H2O (R03045, EC 4.2.1.17). Catalysed by enoyl-CoA hydratase: echA (CR3_2437).
- 3-Oxopropanoate => Acetyl-CoA. 3-Oxopropanoate + CoA + NAD+ <=> Acetyl-CoA + CO2 + NADH + H+ (R00705, EC 1.2.1.18, 1.2.1.27). Catalysed by malonate-semialdehyde dehydrogenase (acetylating) / methylmalonate-semialdehyde dehydrogenase: mmsA (CR3_3344), mmsA (CR3_3502).
- 3-Oxopropanoate => Acetyl-CoA. 3-Oxopropanoate + CoA + NADP+ <=> Acetyl-CoA + CO2 + NADPH + H+ (R00706, EC 1.2.1.18). Catalysed by malonate-semialdehyde dehydrogenase (acetylating) / methylmalonate-semialdehyde dehydrogenase: mmsA.
- 3-Oxopropanoate <=> beta-Alanine. L-Alanine + 3-Oxopropanoate <=> Pyruvate + beta-Alanine (R00907, EC 2.6.1.18). Catalysed by beta-alanine--pyruvate transaminase: CR3_0211.
- beta-Alanine <=> 3-Oxopropanoate. beta-Alanine + 2-Oxoglutarate <=> 3-Oxopropanoate + L-Glutamate (R00908, EC 2.6.1.19). Catalysed by 4-aminobutyrate aminotransferase: puuE (CR3_3229).
- beta-Alanine => Pantothenate. ATP + (R)-Pantoate + beta-Alanine <=> AMP + Diphosphate + Pantothenate (R02473, EC 6.3.2.1). Catalysed by pantoate--beta-alanine ligase: panC (CR3_0453).
- L-Aspartate => beta-Alanine. L-Aspartate <=> beta-Alanine + CO2 (R00489, EC 4.1.1.11). Catalysed by aspartate 1-decarboxylase: panD (CR3_2314).
- Malonyl-CoA => Acetyl-CoA. Malonyl-CoA <=> Acetyl-CoA + CO2 (R00233, EC 4.1.1.9). Catalysed by malonyl-CoA decarboxylase: CR3_0431.
- 5,6-Dihydrouracil <=> 3-Ureidopropionate. 5,6-Dihydrouracil + H2O <=> 3-Ureidopropionate (R02269, EC 3.5.2.2). Catalysed by dihydropyrimidinase: CR3_3020.
- 3-Ureidopropionate <=> beta-Alanine. 3-Ureidopropionate + H2O <=> beta-Alanine + CO2 + Ammonia (R00905, EC 3.5.1.6). Catalysed by beta-ureidopropionase / N-carbamoyl-L-amino-acid hydrolase: CR3_3234, CR3_3270.
- 3-Aminopropanal => beta-Alanine. 3-Aminopropanal + NAD+ + H2O <=> beta-Alanine + NADH + H+ (R00904, EC 1.2.1.3). Catalysed by aldehyde dehydrogenase (NAD+): betB (CR3_1231), putA (CR3_1990), putA (CR3_4330).
- 4-Aminobutyraldehyde => 4-Aminobutanoate. 4-Aminobutyraldehyde + NAD+ + H2O <=> 4-Aminobutanoate + NADH + H+ (R02549, EC 1.2.1.3). Catalysed by aldehyde dehydrogenase (NAD+): betB, putA.
